Pathway: Biosynthesis of unsaturated fatty acids - Xanthomonas hydrangeae
KEGG pathway xhd01040
Organism: Xanthomonas hydrangeae (Prokaryotes > Bacteria > other Gammaproteobacteria > Xanthomonas)
Projected from a reference pathway through KEGG orthologs, so not all of it need apply to this organism.
Class: Metabolism > Lipid metabolism

Reactions
* Palmitoyl-CoA => Hexadecanoic acid. Palmitoyl-CoA + H2O <=> CoA + Hexadecanoic acid (R01274, EC 3.1.2.2, 3.1.2.20, 3.1.2.-). Catalysed by acyl-CoA thioesterase I: tesA (LMG31886_34970); acyl-CoA thioesterase II: tesB (LMG31886_30900).
* Stearoyl-CoA => Oleoyl-CoA. Stearoyl-CoA + 2 Ferrocytochrome b5 + Oxygen + 2 H+ <=> Oleoyl-CoA + 2 Ferricytochrome b5 + 2 H2O (R02222, EC 1.14.19.1). Catalysed by stearoyl-CoA desaturase (Delta-9 desaturase): LMG31886_02000, LMG31886_29370.
* Links Stearoyl-CoA and Oleoyl-CoA. Stearoyl-CoA + NADPH + H+ + Oxygen <=> Oleoyl-CoA + NADP+ + 2 H2O (R12048, EC 1.14.19.-). Catalysed by NADPH-dependent stearoyl-CoA 9-desaturase: desA3 (LMG31886_40710); stearoyl-CoA 9-desaturase NADPH oxidoreductase: LMG31886_40720.
* Palmitoyl-CoA => Palmitoleoyl-CoA. Palmitoyl-CoA + 2 Ferrocytochrome b5 + Oxygen + 2 H+ <=> Palmitoleoyl-CoA + 2 Ferricytochrome b5 + 2 H2O (R12173, EC 1.14.19.1). Catalysed by stearoyl-CoA desaturase (Delta-9 desaturase): LMG31886_02000, LMG31886_29370.
